One subsystem of EMBL GEMs Sphingomonas laterariae LNB2, a genome-scale metabolic model of Sphingomonas laterariae LNB2: 76 reactions and 4 genes.
The model file names no subsystems; reactions are grouped by the subsystem or pathway that their identifiers have in BiGG, VMH, KEGG or MetaCyc, so a group may be only a fragment of its pathway.

1. 3 hydroxyphenylacetic acid transport via diffusion extracellular to periplasm
   3 Hydroxyphenylacetic acid [extracellular space] <=> 3 Hydroxyphenylacetic acid [periplasm]
   Genes: WP_089217918.1

2. LalaDgluMdapDala (pentapeptide) transport via diffusion (extracellular to periplasm)
   L-alanine-D-glutamate-meso-2,6-diaminoheptanedioate-D-alanine [extracellular space] <=> L-alanine-D-glutamate-meso-2,6-diaminoheptanedioate-D-alanine [periplasm]

3. N-Acetyl-D-glucosamine transport via diffusion (extracellular to periplasm)
   N-Acetyl-D-glucosamine [extracellular space] <=> N-Acetyl-D-glucosamine [periplasm]

4. Acetate transport via diffusion (extracellular to periplasm)
   Acetate [extracellular space] <=> Acetate [periplasm]
   Genes: WP_089218175.1

5. Alpha-ketoglutarate transport via diffusion (extracellular to periplasm)
   2-Oxoglutarate [extracellular space] <=> 2-Oxoglutarate [periplasm]

6. D-alanyl-D-alanine (DalaDala) transport via diffusion (extracellular to periplasm)
   D-Alanyl-D-alanine [extracellular space] <=> D-Alanyl-D-alanine [periplasm]

7. L-alanine transport via diffusion (extracellular to periplasm)
   L-Alanine [extracellular space] <=> L-Alanine [periplasm]

8. L-arabinose transport via diffusion (extracellular to periplasm)
   L-Arabinose [extracellular space] <=> L-Arabinose [periplasm]

9. Arsenite transport via diffusion (extracellular to periplasm)
   Arsenite [extracellular space] <=> Arsenite [periplasm]

10. L-aspartate transport via diffusion (extracellular to periplasm)
   L-Aspartate [extracellular space] <=> L-Aspartate [periplasm]

11. Beta-alanine transport via diffusion (extracellular to periplasm)
   Beta-Alanine [extracellular space] <=> Beta-Alanine [periplasm]

12. Butanesulfonate transport via diffusion (extracellular to periplasm)
   Butanesulfonate [extracellular space] <=> Butanesulfonate [periplasm]
   Genes: WP_089218175.1

13. Butyrate transport via diffusion (extracellular to periplasm)
   Butyrate (n-C4:0) [extracellular space] <=> Butyrate (n-C4:0) [periplasm]
   Genes: WP_089218175.1

14. Calcium (Ca+2) transport via diffusion (extracellular to periplasm), EC 3.6.3.8
   Calcium [extracellular space] <=> Calcium [periplasm]
   Genes: WP_089218175.1

15. Cadmium (Cd+2) transport via diffusion (extracellular to periplasm)
   Cadmium [extracellular space] <=> Cadmium [periplasm]
   Genes: WP_089218175.1

16. Chloride (Cl-1) transport via diffusion (extracellular to periplasm)
   Chloride [extracellular space] <=> Chloride [periplasm]
   Genes: WP_089218175.1

17. CO2 transport via diffusion (extracellular to periplasm)
   CO2 [extracellular space] <=> CO2 [periplasm]
   Genes: WP_089218175.1

18. Cobalt (Co+2) transport via diffusion (extracellular to periplasm)
   Co2+ [extracellular space] <=> Co2+ [periplasm]
   Genes: WP_089218175.1

19. Copper (Cu+2) transport via diffusion (extracellular to periplasm)
   Cu2+ [extracellular space] <=> Cu2+ [periplasm]
   Genes: WP_089218175.1

20. Copper (Cu+1) transport via diffusion (extracellular to periplasm)
   Cu+ [extracellular space] <=> Cu+ [periplasm]
   Genes: WP_089218175.1

21. D-arabinose transport via diffusion (extracellular to periplasm)
   D Arabinose [extracellular space] <=> D Arabinose [periplasm]
   Genes: WP_089217918.1

22. Decanoate transport via diffusion (extracellular to periplasm)
   Decanoate (n-C10:0) [extracellular space] <=> Decanoate (n-C10:0) [periplasm]

23. D-serine transport via diffusion (extracellular to periplasm)
   D-Serine [extracellular space] <=> D-Serine [periplasm]

24. Ethanesulfonate transport via diffusion (extracellular to periplasm)
   Ethanesulfonate [extracellular space] <=> Ethanesulfonate [periplasm]
   Genes: WP_089218175.1

25. Ethanol transport via diffusion (extracellular to periplasm)
   Ethanol [extracellular space] <=> Ethanol [periplasm]
   Genes: WP_089218175.1

26. Iron (II) transport via diffusion (extracellular to periplasm)
   Fe2+ [extracellular space] <=> Fe2+ [periplasm]
   Genes: WP_089218175.1

27. Iron (III) transport via diffusion (extracellular to periplasm)
   Fe3+ [extracellular space] <=> Fe3+ [periplasm]
   Genes: WP_089218175.1

28. Formate transport via diffusion (extracellular to periplasm)
   Formate [extracellular space] <=> Formate [periplasm]
   Genes: WP_089218175.1

29. Fumarate transport via diffusion (extracellular to periplasm)
   Fumarate [extracellular space] <=> Fumarate [periplasm]

30. D-galactonate transport via diffusion (extracellular to periplasm)
   D-Galactonate [extracellular space] <=> D-Galactonate [periplasm]

31. D-galacturonate transport via diffusion (extracellular to periplasm)
   D-Galacturonate [extracellular space] <=> D-Galacturonate [periplasm]
   Genes: WP_089218175.1

32. Glucose transport via diffusion (extracellular to periplasm)
   D-Glucose [extracellular space] <=> D-Glucose [periplasm]

33. D-glucuronat transport via diffusion (extracellular to periplasm)
   D-Glucuronate [extracellular space] <=> D-Glucuronate [periplasm]
   Genes: WP_089218175.1

34. Glycine betaine transport via diffusion (extracellular to periplasm)
   Glycine betaine [extracellular space] <=> Glycine betaine [periplasm]

35. Glycerol transport via diffusion (extracellular to periplasm)
   Glycerol [extracellular space] <=> Glycerol [periplasm]
   Genes: WP_089218175.1

36. Glycine transport via diffusion (extracellular to periplasm)
   Glycine [extracellular space] <=> Glycine [periplasm]

37. H2O transport via diffusion (extracellular to periplasm)
   H2O [extracellular space] <=> H2O [periplasm]
   Genes: WP_089218093.1 or WP_089218175.1 or WP_089218643.1 (can also be spontaneous)

38. Hydrogen transport via diffusion (extracellular to periplasm)
   H2 [extracellular space] <=> H2 [periplasm]
   Genes: WP_089218175.1

39. 3-hydroxycinnamic acid transport via diffusion (extracellular to periplasm)
   3-hydroxycinnamic acid [extracellular space] <=> 3-hydroxycinnamic acid [periplasm]

40. Proton transport via diffusion (extracellular to periplasm)
   H+ [extracellular space] <=> H+ [periplasm]
   Genes: WP_089218175.1

41. Hexanoate transport via diffusion (extracellular to periplasm)
   Hexanoate (n-C6:0) [extracellular space] <=> Hexanoate (n-C6:0) [periplasm]

42. Hypoxanthine transport via diffusion (extracellular to periplasm)
   Hypoxanthine [extracellular space] <=> Hypoxanthine [periplasm]
   Genes: WP_089218175.1

43. L-isoleucine transport via diffusion (extracellular to periplasm)
   L-Isoleucine [extracellular space] <=> L-Isoleucine [periplasm]
   Genes: WP_089218175.1

44. Isethionate transport via diffusion (extracellular to periplasm)
   Isethionic acid [extracellular space] <=> Isethionic acid [periplasm]
   Genes: WP_089218175.1

45. Potassium transport via diffusion (extracellular to periplasm)
   Potassium [extracellular space] <=> Potassium [periplasm]
   Genes: WP_089218175.1

46. L-leucine transport via diffusion (extracellular to periplasm)
   L-Leucine [extracellular space] <=> L-Leucine [periplasm]
   Genes: WP_089218175.1

47. L-lysine transport via diffusion (extracellular to periplasm)
   L-Lysine [extracellular space] <=> L-Lysine [periplasm]
   Genes: WP_089218175.1

48. D-Malate transport via diffusion (extracellular to periplasm)
   D-Malate [extracellular space] <=> D-Malate [periplasm]

49. Methanol transport via diffusion (extracellular to periplasm)
   Methanol [extracellular space] <=> Methanol [periplasm]
   Genes: WP_089218175.1

50. Magnesium (Mg+2) transport via diffusion (extracellular to periplasm)
   Magnesium [extracellular space] <=> Magnesium [periplasm]
   Genes: WP_089218175.1

51. Manganese (Mn+2) transport via diffusion (extracellular to periplasm)
   Mn2+ [extracellular space] <=> Mn2+ [periplasm]
   Genes: WP_089218175.1

52. Molybdate transport via diffusion (extracellular to periplasm)
   Molybdate [extracellular space] <=> Molybdate [periplasm]
   Genes: WP_089218175.1

53. Methanesulfonate transport via diffusion (extracellular to periplasm)
   Methanesulfonate [extracellular space] <=> Methanesulfonate [periplasm]
   Genes: WP_089218175.1

54. Sodium transport via diffusion (extracellular to periplasm)
   Sodium [extracellular space] <=> Sodium [periplasm]
   Genes: WP_089218175.1

55. Ammonia transport via diffusion (extracellular to periplasm)
   Ammonium [extracellular space] <=> Ammonium [periplasm]
   Genes: WP_089218175.1 (can also be spontaneous)

56. Nickel transport via diffusion (extracellular to periplasm)
   Nickel [extracellular space] <=> Nickel [periplasm]
   Genes: WP_089218175.1

57. Nitrite transport via diffusion (extracellular to periplasm)
   Nitrite [extracellular space] <=> Nitrite [periplasm]
   Genes: WP_089218175.1

58. Nitrate transport via diffusion (extracellular to periplasm)
   Nitrate [extracellular space] <=> Nitrate [periplasm]
   Genes: WP_089218175.1

59. Oxaloacetate transport via diffusion extracellular to periplasm, EC 5.3.2.2
   Oxaloacetate [extracellular space] <=> Oxaloacetate [periplasm]

60. Octanoate transport via diffusion (extracellular to periplasm)
   Octanoate (n-C8:0) [extracellular space] <=> Octanoate (n-C8:0) [periplasm]

61. Orotate transport via diffusion (extracellular to periplasm)
   Orotate [extracellular space] <=> Orotate [periplasm]

62. L-phenylalanine transport via diffusion (extracellular to periplasm)
   L-Phenylalanine [extracellular space] <=> L-Phenylalanine [periplasm]

63. Phosphate transport via diffusion (extracellular to periplasm)
   Phosphate [extracellular space] <=> Phosphate [periplasm]
   Genes: WP_089218175.1

64. Propionate transport via diffusion
   Propionate (n-C3:0) [extracellular space] <=> Propionate (n-C3:0) [periplasm]
   Genes: WP_089218175.1

65. L-Prolinylglycine transport via diffusion (extracellular to periplasm)
   L-Prolinylglycine [extracellular space] <=> L-Prolinylglycine [periplasm]

66. Putrescine transport via diffusion (extracellular to periplasm)
   Putrescine [extracellular space] <=> Putrescine [periplasm]

67. Pyruvate transport via diffusion (extracellular to periplasm)
   Pyruvate [extracellular space] <=> Pyruvate [periplasm]
   Genes: WP_089218175.1

68. L-rhamnose transport via diffusion (extracellular to periplasm)
   L-Rhamnose [extracellular space] <=> L-Rhamnose [periplasm]

69. Shikimate transport via diffusion (extracellular to periplasm)
   Shikimate [extracellular space] <=> Shikimate [periplasm]

70. Sulfite transport via diffusion (extracellular to periplasm)
   Sulfite [extracellular space] <=> Sulfite [periplasm]
   Genes: WP_089218175.1

71. Sulfate transport via diffusion (extracellular to periplasm)
   Sulfate [extracellular space] <=> Sulfate [periplasm]
   Genes: WP_089218175.1

72. Sulfoaceate transport via diffusion (extracellular to periplasm)
   Sulfoacetate [extracellular space] <=> Sulfoacetate [periplasm]
   Genes: WP_089218175.1

73. Taurine transport via diffusion (extracellular to periplasm)
   Taurine [extracellular space] <=> Taurine [periplasm]
   Genes: WP_089218175.1

74. L-tryptophan transport via diffusion (extracellular to periplasm)
   L-Tryptophan [extracellular space] <=> L-Tryptophan [periplasm]

75. Thiosulfate transport via diffusion (extracellular to periplasm)
   Thiosulfate [extracellular space] <=> Thiosulfate [periplasm]
   Genes: WP_089218175.1

76. Zinc (Zn+2) transport via diffusion (extracellular to periplasm)
   Zinc [extracellular space] <=> Zinc [periplasm]
   Genes: WP_089218175.1

Subsystem: Transport, Outer Membrane Porin